Organism: Nitrincola tapanii. Proteins placed by automatic annotation (unreviewed entries).

Sub-pathway: L-ectoine from L-aspartate 4-semialdehyde
Step 1 of 3: diaminobutyrate--2-oxoglutarate transaminase (EC 2.6.1.76). Genes: ectB (E1H14_07070, A0A5A9W352)
  L-2,4-diaminobutanoate + 2-oxoglutarate = L-aspartate 4-semialdehyde + L-glutamate [RHEA:11160]
Step 2 of 3: diaminobutyrate acetyltransferase (EC 2.3.1.178). Genes: ectA (E1H14_07065, A0A5A9W4U4)
  L-2,4-diaminobutanoate + acetyl-CoA = (2S)-4-acetamido-2-aminobutanoate + CoA + H(+) [RHEA:16901]
Step 3 of 3: ectoine synthase (EC 4.2.1.108). Genes: ectC (E1H14_07075, A0A5A9W3A3)
  (2S)-4-acetamido-2-aminobutanoate = L-ectoine + H2O [RHEA:17281]

Pathway: ectoine biosynthesis (amine and polyamine biosynthesis) in Nitrincola tapanii.
